KLK6: predicted functional interactions
Reactome functional interaction network. Organism: Homo sapiens.

- KLK6 has a predicted functional interaction (classifier score) with KLK10 (0.90), KLK5 (0.93), KLK7 (0.90), KLK8 (0.93).